NAD(+) biosynthesis in Halomonas salipaludis

Class: Cofactor biosynthesis. Proteins placed by automatic annotation (unreviewed entries).

Sub-pathway: iminoaspartate from L-aspartate (oxidase route)
Step 1 of 1: L-aspartate oxidase (EC 1.4.3.16). Genes: nadB (CK498_00620, A0A2A2F2U7)
  L-aspartate + O2 = iminosuccinate + H2O2 [RHEA:25876]

Sub-pathway: nicotinate D-ribonucleotide from nicotinate
Step 1 of 1: nicotinate phosphoribosyltransferase (EC 6.3.4.21). Genes: CK498_05300 (A0A2A2F0I9)
  5-phospho-alpha-D-ribose 1-diphosphate + nicotinate + ATP + H2O = nicotinate beta-D-ribonucleotide + ADP + phosphate + diphosphate [RHEA:36163]

Sub-pathway: quinolinate from iminoaspartate
Step 1 of 1: quinolinate synthase (EC 2.5.1.72). Genes: nadA (CK498_14890, A0A2A2EU48)
  iminosuccinate + dihydroxyacetone phosphate = quinolinate + phosphate + 2 H2O + H(+) [RHEA:25888]

Sub-pathway: nicotinate D-ribonucleotide from quinolinate
Step 1 of 1: nicotinate-nucleotide diphosphorylase (carboxylating) (EC 2.4.2.19). Genes: CK498_14980 (A0A2A2EUU8)
  nicotinate beta-D-ribonucleotide + CO2 + diphosphate = quinolinate + 5-phospho-alpha-D-ribose 1-diphosphate + 2 H(+) [RHEA:12733]

Sub-pathway: deamido-NAD(+) from nicotinate D-ribonucleotide
Step 1 of 1: nicotinate-nucleotide adenylyltransferase (EC 2.7.7.18). Genes: nadD (CK498_21250, A0A2A2EQ96)
  nicotinate beta-D-ribonucleotide + ATP + H(+) = deamido-NAD(+) + diphosphate [RHEA:22860]

Sub-pathway: NAD(+) from deamido-NAD(+) (L-Gln route)
Step 1 of 1: NAD(+) synthase (glutamine-hydrolyzing) (EC 6.3.5.1). Genes: nadE (CK498_22540, A0A2A2EPK8)
  deamido-NAD(+) + L-glutamine + ATP + H2O = L-glutamate + AMP + diphosphate + NAD(+) + H(+) [RHEA:24384]
